Beta-alanine biosynthesis I

Organism: Triticum aestivum
Source: Plant Reactome R-TAE-1119567; GO: beta-alanine biosynthetic process (GO:0019483)

Inferred computationally, by protein orthology, from the curated rice pathway; names of forms and residue numbers follow that pathway's proteins.

Parent pathway: Amino acid biosynthesis

Steps, following the curated links (steps without a link are placed after those that make their inputs):

Reaction 1: Conversion of spermidine to spermine
Reaction: SPM + H2O2 + 3-aminopropionaldehyde -> O2 + SPN + H2O
Location: cytosol
Catalysed by: Homologues of PAO1 [plasma membrane], spermine oxidase activity (EC 1.5.3.16)
Where:
  SPM = spermidine(3+)
  3-aminopropionaldehyde = 3-aminopropanal
  SPN = spermine(4+)
  Homologues of PAO1 = any of TraesCS3D02G251100, LOC123061745, LOC123070379

Reaction 2: Conversion of spermine to spermidine
Reaction: SPN + O2 + H2O -> SPM + H2O2 + 3-aminopropionaldehyde
Location: cytosol
Catalysed by: Homologues of PAO6 [plasma membrane], spermine oxidase activity (EC 1.5.3.16)
Where:
  Homologues of PAO6 = any of TraesCS4B02G385300, LOC123100215, TraesCS4B02G265900, LOC123108548, TraesCS4A02G039600

Reaction 3: Conversion of spermidine to 1,3-diaminopropane
Reaction: H2O + hydrogen acceptor + SPM -> hydrogen donor + 4-aminobutanal + 1,3-diaminopropane
Location: cytosol
Catalysed by: Homologues of PAO6 [plasma membrane], obsolete spermidine oxidase (propane-1,3-diamine-forming) activity (EC 1.5.3.14)
Where:
  1,3-diaminopropane = trimethylenediamine
Next: step 4

Reaction 4: Conversion of 1,3-diaminopropane to 3-aminopropionaldehyde
Reaction: 1,3-diaminopropane + H2O + O2 -> 3-aminopropionaldehyde + NH3 + H2O2
Location: cytosol
Catalysed by: Homologues of Amine oxidase, primary methylamine oxidase activity (EC 1.4.3.21)
Where:
  Homologues of Amine oxidase = any of TraesCS4A02G020900, LOC123093281, LOC123098548
Next: step 5

Reaction 5: Conversion of 3-aminopropionaldehyde to beta-alanine
Reaction: 3-aminopropionaldehyde + NAD(P)+ + H2O -> b-Ala + NAD(P)H
Location: cytosol
Catalysed by: Homologues of Aldehyde dehydrogenase, aldehyde dehydrogenase (NAD+) activity (EC 1.2.1.3)
Where:
  NAD(P)+ = any of NAD+, NADP+
  b-Ala = beta-alanine zwitterion
  NAD(P)H = any of NADH, NADPH
  Homologues of Aldehyde dehydrogenase = any of LOC100682438, LOC123121538, LOC123111970
Leads on, in another pathway, to: Beta-alanine methylation (in Beta-alanine betaine biosynthesis); Beta-alanine betaine biosynthesis

Members (14): LOC100682438, LOC123061745, LOC123070379, LOC123093281, LOC123098548, LOC123100215, LOC123108548, LOC123111970, LOC123121538, TraesCS3D02G251100, TraesCS4A02G020900, TraesCS4A02G039600, TraesCS4B02G265900, TraesCS4B02G385300